A KEGG organism pathway
Organism: Osmia lignaria (orchard mason bee) (Eukaryotes > Animals > Insects > Hymenoptera)
Derived from the reference map by orthology, which does not show that the pathway is active here.

[Reactions]
  (Glc)3 (GlcNAc)2 (Man)9 (PP-Dol)1 + Protein asparagine => Dolichyl diphosphate + (Glc)3 (GlcNAc)2 (Man)9 (Asn)1. Protein asparagine + G00008 <=> Dolichyl diphosphate + G00009 (R05976, EC 2.4.99.18). Catalysed by dolichyl-diphosphooligosaccharide---protein glycosyltransferase: 117602822, 117610291; dolichyl-diphosphooligosaccharide---protein glycosyltransferase subunit 1 (ribophorin I): 117606060; dolichyl-diphosphooligosaccharide---protein glycosyltransferase subunit 2 (ribophorin II): 117608699; dolichyl-diphosphooligosaccharide---protein glycosyltransferase subunit DAD1/OST2: 117608880; dolichyl-diphosphooligosaccharide---protein glycosyltransferase subunit DDOST/WBP1: 117608805; dolichyl-diphosphooligosaccharide---protein glycosyltransferase subunit MAGT1/TUSC3: 117606726, 117604818; oligosaccharyltransferase complex subunit OSTC: 117604514; transmembrane protein 258: 117603235.
  (GlcNAc)2 (Man)9 (Asn)1 => (GlcNAc)2 (Man)8 (Asn)1. H2O + G00011 <=> D-Mannose + G10694 (R06722, EC 3.2.1.209). Catalysed by endoplasmic reticulum Man9GlcNAc2 1,2-alpha-mannosidase: 117609623.
  (GlcNAc)2 (Man)8 (Asn)1 => (GlcNAc)2 (Man)5 (Asn)1. G10694 + 3 H2O <=> G00012 + 3 D-Mannose (R12479, EC 3.2.1.113). Catalysed by mannosyl-oligosaccharide alpha-1,2-mannosidase: 117601506.
  (GlcNAc)2 (Man)5 (Asn)1 => (GlcNAc)3 (Man)5 (Asn)1. UDP-N-acetyl-D-glucosamine + G00012 <=> UDP + G00013 (R05983, EC 2.4.1.101). Catalysed by alpha-1,3-mannosyl-glycoprotein beta-1,2-N-acetylglucosaminyltransferase: 117606526.
  (GlcNAc)3 (Man)5 (Asn)1 => (GlcNAc)3 (Man)3 (Asn)1. G00013 + 2 H2O <=> G00014 + 2 alpha-D-Mannose (R05984, EC 3.2.1.114). Catalysed by alpha-mannosidase II: 117603026.
  (GlcNAc)3 (Man)3 (Asn)1 => (GlcNAc)4 (Man)3 (Asn)1. UDP-N-acetyl-D-glucosamine + G00014 <=> UDP + G00015 (R05985, EC 2.4.1.143). Catalysed by alpha-1,6-mannosyl-glycoprotein beta-1,2-N-acetylglucosaminyltransferase: 117604095.
  (GlcNAc)4 (Man)3 (Asn)1 => Core fucose. GDP-L-fucose + G00015 <=> GDP + Core fucose (R05988, EC 2.4.1.68). Catalysed by glycoprotein 6-alpha-L-fucosyltransferase: 117608556.
  (GlcNAc)4 (Man)3 (Xyl)1 (Asn)1 => (GlcNAc)4 (LFuc)1 (Man)3 (Xyl)1 (Asn)1. GDP-L-fucose + G00179 <=> GDP + G13056 (R09318, EC 2.4.1.214). Catalysed by glycoprotein 3-alpha-L-fucosyltransferase: 117607596.
  (GlcNAc)3 (Man)3 (Asn)1 => (GlcNAc)3 (LFuc)1 (Man)3 (Asn)1. GDP-L-fucose + G00014 <=> GDP + G10770 (R09319, EC 2.4.1.68). Catalysed by glycoprotein 6-alpha-L-fucosyltransferase: 117608556.
  (Gal)1 (GlcNAc)3 (LFuc)1 (Man)3 (Asn)1 => (Gal)1 (GlcNAc)2 (LFuc)1 (Man)3 (Asn)1. G13057 + H2O <=> N-Acetyl-D-glucosamine + G13058 (R09323, EC 3.2.1.52). Catalysed by hexosaminidase: 117600918, 117604490.
  (Gal)1 (GlcNAc)2 (LFuc)1 (Man)3 (Asn)1 => (Gal)1 (GlcNAc)2 (LFuc)2 (Man)3 (Asn)1. GDP-L-fucose + G13058 <=> GDP + G13059 (R09324, EC 2.4.1.-). Catalysed by alpha-1,3-fucosyltransferase: 117600659.
  (GlcNAc)3 (LFuc)1 (Man)3 (Asn)1 => (GlcNAc)3 (LFuc)2 (Man)3. GDP-L-fucose + G10770 <=> GDP + G05477 (R11318, EC 2.4.1.214). Catalysed by glycoprotein 3-alpha-L-fucosyltransferase: 117607596.
  (GlcNAc)3 (LFuc)2 (Man)3 => (GlcNAc)2 (LFuc)2 (Man)3 (Asn)1. G05477 + H2O <=> G10920 + N-Acetyl-D-glucosamine (R11317, EC 3.2.1.52). Catalysed by beta-hexosaminidase Fdl: 117604439.
  UDP-N-acetyl-D-glucosamine + N-Acetyl-D-glucosaminyldiphosphodolichol <=> UDP + N,N'-Chitobiosyldiphosphodolichol (R05970, EC 2.4.1.141). Catalysed by beta-1,4-N-acetylglucosaminyltransferase: 117601414.
  GDP-D-mannose + N,N'-Chitobiosyldiphosphodolichol <=> GDP + G00003 (R05972, EC 2.4.1.142). Catalysed by beta-1,4-mannosyltransferase: 117611153.
  GDP-D-mannose + G00003 <=> GDP + G00004 (R05973, EC 2.4.1.132). Catalysed by alpha-1,3/alpha-1,6-mannosyltransferase: 117606249.
  UDP-N-acetyl-D-glucosamine + G00015 <=> UDP + G00020 (R05987, EC 2.4.1.145). Catalysed by alpha-1,3-mannosylglycoprotein beta-1,4-N-acetylglucosaminyltransferase A/B: 117603147.
  G00005 + GDP-D-mannose <=> G10526 + GDP (R06127, EC 2.4.1.131). Catalysed by alpha-1,2-mannosyltransferase: 117607435.
  G10526 + GDP-D-mannose <=> G00006 + GDP (R06128, EC 2.4.1.131). Catalysed by alpha-1,2-mannosyltransferase: 117607435.
  GDP-D-mannose + G00004 <=> GDP + G00005 (R06238, EC 2.4.1.257). Catalysed by alpha-1,3/alpha-1,6-mannosyltransferase: 117606249.
  Dolichyl phosphate D-mannose + G00006 <=> Dolichyl phosphate + G10595 (R06258, EC 2.4.1.258). Catalysed by alpha-1,3-mannosyltransferase: 117610842.
  Dolichyl phosphate D-mannose + G10596 <=> Dolichyl phosphate + G10597 (R06260, EC 2.4.1.260). Catalysed by alpha-1,6-mannosyltransferase: 117609924.
  Dolichyl phosphate D-mannose + G10597 <=> Dolichyl phosphate + G00007 (R06261, EC 2.4.1.261). Catalysed by alpha-1,2-mannosyltransferase: 117607793.

[Interactions and regulation (reference wiring, genes placed by orthology)]
  117609623 [MAN1B] is linked to 117601506 [MAN1A_C] (relation type not given).
  117601506 [MAN1A_C] is linked to 117606526 [MGAT1] (relation type not given).
  117606526 [MGAT1] is linked to 117603026 [MAN2] (relation type not given).
  117603026 [MAN2] is linked to 117604095 [MGAT2] (relation type not given).
  117607596 [glycoprotein 3-alpha-L-fucosyltransferase] is linked to 117606143 [HEXA_B] (relation type not given).

[Other genes on the map]
  117606143: chitooligosaccharidolytic beta-N-acetylglucosaminidase [K12373; EC 3.2.1.52]

This pathway is Various types of N-glycan biosynthesis - Osmia lignaria (orchard mason bee).
KEGG pathway olg00513
Class: Metabolism > Glycan biosynthesis and metabolism

[Modules complete in this genome]
  N-glycosylation by oligosaccharyltransferase (M00072)
